# Glycine, serine and threonine metabolism - Candidatus Wolfebacteria bacterium GW2011_GWB1_47_1
KEGG pathway pwo00260
Organism: Candidatus Wolfebacteria bacterium GW2011_GWB1_47_1 (Prokaryotes > Bacteria > Bacteria incertae sedis > Bacteria candidate phyla)
Projected from a reference pathway through KEGG orthologs, so not all of it need apply to this organism.
Only part of this genome's gene assignments is listed here.
Class: Metabolism > Amino acid metabolism

Reactions:
* D-Glycerate => 2-Phospho-D-glycerate. D-Glycerate + ATP <=> 2-Phospho-D-glycerate + ADP (R08572, EC 2.7.1.165). Catalysed by glycerate 2-kinase: UX70_C0001G1028.
* 2-Phospho-D-glycerate <=> 3-Phospho-D-glycerate (R01518, EC 5.4.2.12). Catalysed by 2,3-bisphosphoglycerate-independent phosphoglycerate mutase: gpmI (UX70_C0001G0071).
